Organism: Spiribacter salinus M19-40. Proteins placed by automatic annotation (unreviewed entries).

Sub-pathway: 5-phospho-alpha-D-ribose 1-diphosphate from D-ribose 5-phosphate (route I)
Step 1 of 1: ribose-phosphate diphosphokinase (EC 2.7.6.1). Genes: prs (SPISAL_07050, R4V6E9)
  D-ribose 5-phosphate + ATP = 5-phospho-alpha-D-ribose 1-diphosphate + AMP + H(+) [RHEA:15609]

Pathway: 5-phospho-alpha-D-ribose 1-diphosphate biosynthesis (metabolic intermediate biosynthesis) in Spiribacter salinus M19-40.
